One subsystem of EMBL GEMs Sphingobium yanoikuyae ATCC 51230, a genome-scale metabolic model of Sphingobium yanoikuyae ATCC 51230: 21 reactions and 20 genes.
The model file names no subsystems; reactions are grouped by the subsystem or pathway that their identifiers have in BiGG, VMH, KEGG or MetaCyc, so a group may be only a fragment of its pathway.

1. 3-hydroxyisobutyryl-CoA hydrolase, EC 3.1.2.4
   H2O + (S)-3-Hydroxyisobutyryl-CoA => CoA + H+ + 3-Hydroxy-2-methylpropanoate  (cytosol)
   Genes: WP_004211161.1

2. 3-hydroxyisobutyrate dehydrogenase, EC 1.1.1.35
   NAD+ + 3-Hydroxy-2-methylpropanoate => H+ + NADH + (S)-Methylmalonate semialdehyde  (cytosol)
   Genes: WP_004208440.1 or WP_004212175.1

3. Acetolactate synthase, EC 2.2.1.6
   H+ + 2 Pyruvate => (S)-2-Acetolactate + CO2  (cytosol)
   Genes: ilvN [WP_004211828_1] and WP_004211830.1

4. Ketol-acid reductoisomerase (2,3-dihydroxy-3-methylbutanoate), EC 1.1.1.86
   (R)-2,3-Dihydroxy-3-methylbutanoate + NADP+ <=> (S)-2-Acetolactate + H+ + NADPH  (cytosol)
   Genes: ilvC [WP_004211826_1]

5. Acyl CoA dehydrogenase  isobutyryl CoA, EC 1.3.99.2
   O2 + 2 Isobutyryl-CoA => 2 H2O + 2 2-Methylprop-2-enoyl-CoA  (cytosol)
   Genes: WP_004212335.1

6. Dihydroxy-acid dehydratase (2,3-dihydroxy-3-methylbutanoate), EC 4.2.1.9
   (R)-2,3-Dihydroxy-3-methylbutanoate => 3-Methyl-2-oxobutanoate + H2O  (cytosol)
   Genes: WP_004207923.1 or WP_004210967.1 or WP_004212257.1

7. 2-isopropylmalate synthase, EC 2.3.3.13
   3-Methyl-2-oxobutanoate + Acetyl-CoA + H2O => 3-Carboxy-3-hydroxy-4-methylpentanoate + CoA + H+  (cytosol)
   Genes: WP_004211819.1

8. 2-isopropylmalate hydratase, EC 4.2.1.33
   2-Isopropylmaleate + H2O <=> 3-Carboxy-3-hydroxy-4-methylpentanoate  (cytosol)
   Genes: WP_004210899.1 or (WP_004210899.1 and WP_004210902.1)

9. Valine dehydrogenase, EC 1.4.1.23, 1.4.1.9
   H2O + NAD+ + L-Valine <=> 3-Methyl-2-oxobutanoate + H+ + NADH + Ammonium  (cytosol)
   Genes: WP_004208391.1

10. Valine transaminase, EC 2.6.1.6
   2-Oxoglutarate + L-Valine <=> 3-Methyl-2-oxobutanoate + L-Glutamate  (cytosol)
   Genes: A6768_RS21990 [WP_004209406_1]

11. Isoleucine transaminase, EC 2.6.1.42
   2-Oxoglutarate + L-Isoleucine <=> (S)-3-Methyl-2-oxopentanoate + L-Glutamate  (cytosol)
   Genes: A6768_RS21990 [WP_004209406_1]

12. Leucine transaminase, EC 2.6.1.67
   2-Oxoglutarate + L-Leucine <=> 4-Methyl-2-oxopentanoate + L-Glutamate  (cytosol)
   Genes: A6768_RS21990 [WP_004209406_1]

13. Leucine transaminase (irreversible), EC 2.6.1.67
   4-Methyl-2-oxopentanoate + L-Glutamate => 2-Oxoglutarate + L-Leucine  (cytosol)
   Genes: WP_004209494.1

14. L leucine dehydrogenase, EC 1.4.1.9
   H2O + L-Leucine + NAD+ <=> 4-Methyl-2-oxopentanoate + H+ + NADH + Ammonium  (cytosol)
   Genes: WP_004208391.1

15. 3-isopropylmalate dehydrogenase, EC 1.1.1.85
   3-Carboxy-2-hydroxy-4-methylpentanoate + NAD+ => 3-Carboxy-4-methyl-2-oxopentanoate + H+ + NADH  (cytosol)
   Genes: WP_004207379.1

16. 2-Oxo-4-methyl-3-carboxypentanoate decarboxylation, EC 1.1.1.85
   3-Carboxy-4-methyl-2-oxopentanoate + H+ => 4-Methyl-2-oxopentanoate + CO2  (cytosol)
   Genes: none (spontaneous)

17. 3-isopropylmalate dehydratase, EC 4.2.1.33
   3-Carboxy-2-hydroxy-4-methylpentanoate <=> 2-Isopropylmaleate + H2O  (cytosol)
   Genes: WP_004210899.1 or (WP_004210899.1 and WP_004210902.1)

18. L-threonine deaminase, EC 4.3.1.19
   L-Threonine => 2-Oxobutanoate + Ammonium  (cytosol)
   Genes: WP_004207377.1 or WP_004210438.1 or A6768_RS05325 [WP_004212176_1]

19. 2-aceto-2-hydroxybutanoate synthase, EC 2.2.1.6
   2-Oxobutanoate + H+ + Pyruvate => (S)-2-Aceto-2-hydroxybutanoate + CO2  (cytosol)
   Genes: ilvN [WP_004211828_1] and WP_004211830.1

20. Ketol-acid reductoisomerase (2-Acetolactate), EC 1.1.1.86
   (S)-2-Aceto-2-hydroxybutanoate + H+ + NADPH <=> (R)-2,3-Dihydroxy-3-methylpentanoate + NADP+  (cytosol)
   Genes: ilvC [WP_004211826_1]

21. Dihydroxy-acid dehydratase (2,3-dihydroxy-3-methylpentanoate), EC 4.2.1.9
   (R)-2,3-Dihydroxy-3-methylpentanoate => (S)-3-Methyl-2-oxopentanoate + H2O  (cytosol)
   Genes: WP_004207923.1 or WP_004210967.1 or WP_004212257.1

Genes: WP_004211161.1, ilvN, WP_004211830.1, WP_004212335.1, WP_004207923.1, WP_004210967.1, WP_004212257.1, WP_004208440.1, WP_004212175.1, A6768_RS21990, WP_004207379.1, WP_004210899.1, WP_004210902.1, WP_004211819.1, ilvC, WP_004209494.1, WP_004208391.1, WP_004207377.1, WP_004210438.1, A6768_RS05325

Subsystem: Valine, leucine, and isoleucine metabolism